# Cellular respiration > oxidative phosphorylation > cytochrome c oxidase complex > accessory assembly components > component SURF1

Organism: Selaginella moellendorffii
Source: MapMan bin assignment (PLAZA 5.0)

Genes assigned to this bin (1):
- SMO147G0391

Identifier: 2.4.5.2.8
Parent bin: Cellular respiration > oxidative phosphorylation > cytochrome c oxidase complex > accessory assembly components
